Pathway: Taurine and hypotaurine metabolism - Streptomyces argyrophylli
KEGG pathway sarg00430
Organism: Streptomyces argyrophylli (Prokaryotes > Bacteria > Actinomycetota > Streptomyces)
Projected from a reference pathway through KEGG orthologs, so not all of it need apply to this organism.
Class: Metabolism > Metabolism of other amino acids

Phosphate acetyltransferase-acetate kinase pathway, acetyl-CoA => acetate (module M00579, complete in this genome):
(1) Acetyl-CoA <=> Acetyl phosphate. Acetyl-CoA + Orthophosphate <=> CoA + Acetyl phosphate (R00230, EC 2.3.1.8). Catalysed by phosphate acetyltransferase: pta (HKX69_10660).
(2) Acetyl phosphate <=> Acetate. ATP + Acetate <=> ADP + Acetyl phosphate (R00315, EC 2.7.2.1). Catalysed by acetate kinase: HKX69_10665.

Further reactions:
  L-Cysteate => Taurine. L-Cysteate <=> Taurine + CO2 (R01682, EC 4.1.1.15). Catalysed by glutamate decarboxylase: HKX69_15420.
  2-Oxoglutarate + Taurine => L-Glutamate + Sulfoacetaldehyde. Taurine + 2-Oxoglutarate <=> Sulfoacetaldehyde + L-Glutamate (R01684, EC 2.6.1.55). Catalysed by taurine---2-oxoglutarate transaminase: HKX69_16115.
  L-Glutamate => 2-Oxoglutarate. L-Glutamate + NAD+ + H2O <=> 2-Oxoglutarate + Ammonia + NADH + H+ (R00243, EC 1.4.1.2). Catalysed by glutamate dehydrogenase: HKX69_20895.
  Taurine => 5-L-Glutamyl-taurine. (5-L-Glutamyl)-peptide + Taurine <=> Peptide + 5-L-Glutamyl-taurine (R01687, EC 2.3.2.2). Catalysed by gamma-glutamyltranspeptidase / glutathione hydrolase: HKX69_06045, ggt (HKX69_06120).
  L-Alanine <=> Pyruvate. L-Alanine + NAD+ + H2O <=> Pyruvate + Ammonia + NADH + H+ (R00396, EC 1.4.1.1). Catalysed by alanine dehydrogenase: ald (HKX69_27265).
  3-Sulfino-L-alanine => Hypotaurine. 3-Sulfino-L-alanine <=> Hypotaurine + CO2 (R02466, EC 4.1.1.15). Catalysed by glutamate decarboxylase: HKX69_15420.

Modules complete in this genome:
  Phosphate acetyltransferase-acetate kinase pathway, acetyl-CoA => acetate (M00579)
